Organism: Rhipicephalus pulchellus. Proteins placed by automatic annotation (unreviewed entries).

Other members. Genes: L7LTM4, L7M3D2, L7M3I1, L7MCD3

Pathway: protein sumoylation (protein modification) in Rhipicephalus pulchellus.
